A KEGG organism pathway
Organism: Tenacibaculum mesophilum (Prokaryotes > Bacteria > Bacteroidota > Tenacibaculum)
Projected from a reference pathway through KEGG orthologs, so not all of it need apply to this organism.
Only part of this genome's gene assignments is listed here.

[Reactions]
- 2-Hydroxy-5-methyl-cis,cis-muconic semialdehyde => 2-Hydroxy-5-methyl-cis,cis-muconate. 2-Hydroxy-5-methyl-cis,cis-muconic semialdehyde + NAD+ + H2O <=> 2-Hydroxy-5-methyl-cis,cis-muconate + NADH + H+ (R05353, EC 1.2.1.85). Catalysed by aminomuconate-semialdehyde/2-hydroxymuconate-6-semialdehyde dehydrogenase: F9Y86_12505.
- 2-Hydroxy-5-methyl-cis,cis-muconate <=> 2-Oxo-5-methyl-cis-muconate (R05389, EC 5.3.2.6). Catalysed by 4-oxalocrotonate tautomerase: F9Y86_13955.

Name of this pathway: Xylene degradation - Tenacibaculum mesophilum
KEGG pathway tmp00622
Class: Metabolism > Xenobiotics biodegradation and metabolism
